Carbohydrate-active enzymes of one genome, by CAZy family (locus or protein name [GenBank protein]).
Glycoside Hydrolases (GH) in 13 proteins; GlycosylTransferases (GT) in 17 proteins; Carbohydrate Esterases (CE) in 1 proteins; Carbohydrate-Binding Modules (CBM) in 10 proteins

GH1 (1): FPV25_06895 (LacG) [QEM54681.1]
GH13 (4): FPV25_00885 (GtfA) [QEM53570.1]; FPV25_04265 (TreC) [QEM54196.1]; FPV25_06555 [QEM54617.1]; FPV25_00875 [QEM53568.1]
GH32 (1): FPV25_06355 [QEM54579.1]
GH36 (1): FPV25_00905 [QEM53574.1]
GH73 (1): FPV25_02925 [QEM53954.1]
GH73+CBM50+CBM50+CBM50+CBM50+CBM50+CBM50+CBM50+CBM50+CBM50 (1): FPV25_09120 [QEM55067.1]
GH77 (1): FPV25_04155 (MalQ) [QEM54179.1]
GT2 (4): FPV25_05170 [QEM54362.1]; FPV25_05185 [QEM54364.1]; FPV25_05730 (fragment) [QEM54464.1]; FPV25_05165 [QEM55146.1]
GT4 (6): FPV25_05210 [QEM54369.1]; FPV25_04215 [QEM54186.1]; FPV25_02530 [QEM53882.1]; FPV25_02510 [QEM53878.1]; FPV25_04645 [QEM54266.1]; FPV25_05200 [QEM54367.1]
GT5 (1): FPV25_00480 (GlgA) [QEM53497.1]
GT8 (1): FPV25_06090 [QEM54529.1]
GT28 (1): FPV25_04535 (MurG) [QEM54246.1]
GT35 (1): FPV25_04160 [QEM54180.1]
GT51 (3): FPV25_01625 [QEM53711.1]; FPV25_00185 [QEM53443.1]; FPV25_08380 [QEM54945.1]
CE9 (1): FPV25_07590 (NagA) [QEM54797.1]
CBM34+GH13 (1): FPV25_04090 [QEM54167.1]
CBM48+GH13 (2): FPV25_07915 (PulA) [QEM54860.1]; FPV25_00465 (GlgB) [QEM53495.1]
CBM50 (5): FPV25_06325 [QEM54573.1]; FPV25_07875 [QEM54852.1]; FPV25_08590 [QEM54972.1]; FPV25_08895 [QEM55025.1]; FPV25_01875 [QEM53759.1]
CBM50+CBM50+CBM50 (1): FPV25_05430 [QEM54412.1]

This is Carnobacterium sp. PL17GRE32.